Coenzyme A biosynthesis in Caldimonas caldifontis

Class: Cofactor biosynthesis. Proteins placed by automatic annotation (unreviewed entries).

Sub-pathway: CoA from (R)-pantothenate
Step 1 of 5: pantothenate kinase (EC 2.7.1.33). Genes: coaX (C1704_16335, A0A2S5SR62)
  (R)-pantothenate + ATP = (R)-4'-phosphopantothenate + ADP + H(+) [RHEA:16373]
Step 3 of 5: phosphopantothenoylcysteine decarboxylase (EC 4.1.1.36); phosphopantothenate--cysteine ligase (CTP) (EC 6.3.2.5). Genes: coaBC (C1704_10980, A0A2S5STZ1)
  N-[(R)-4-phosphopantothenoyl]-L-cysteine + H(+) = (R)-4'-phosphopantetheine + CO2 [RHEA:16793]
  (R)-4'-phosphopantothenate + L-cysteine + CTP = N-[(R)-4-phosphopantothenoyl]-L-cysteine + CMP + diphosphate + H(+) [RHEA:19397]
Step 4 of 5: pantetheine-phosphate adenylyltransferase (EC 2.7.7.3). Genes: coaD (C1704_00095, A0A2S5SZ01)
  (R)-4'-phosphopantetheine + ATP + H(+) = 3'-dephospho-CoA + diphosphate [RHEA:19801]
Step 5 of 5: dephospho-CoA kinase (EC 2.7.1.24). Genes: coaE (C1704_12815, A0A2S5SSV8)
  3'-dephospho-CoA + ATP = ADP + CoA + H(+) [RHEA:18245]
